Fatty acid biosynthesis in Actinomyces ruminicola

Class: Lipid metabolism. Proteins placed by automatic annotation (unreviewed entries).

Other members. Genes: acpP (SAMN05216355_106103, A0A1H0CC11)
